Clusters of the STRING functional association network
Organism: Methanococcus maripaludis C5
Each line gives the genes, then the name.

ABO35730.1, ABO35731.1, ABO35732.1, ABO35733.1, ABO35734.1, ABO35735.1, ABO35736.1, ABO35737.1, ABO35738.1, ABO35739.1, ABO35740.1 -> Mixed, incl. Class III signal peptide, and Type IV leader peptidase family
ABO35735.1, ABO35736.1, ABO35737.1, ABO35738.1, ABO35739.1, ABO35740.1 -> Mixed, incl. Class III signal peptide, and Type IV leader peptidase family
ABO35730.1, ABO35731.1, ABO35732.1, ABO35733.1, ABO35734.1 -> Transmembrane
mptE, ABO35725.1, ABO35727.1, mptD, ABO35729.1, ABO35741.1 -> Mixed, incl. Tetrahydromethanopterin metabolic process, and HDIG domain
ABO35143.1, ABO35304.1, ABO35615.1, ABO35617.1, ABO35618.1, ABO35619.1, ABO35620.1, ABO35621.1, ABO35622.1, ABO35624.1, ABO35625.1, ABO35626.1, ABO35627.1 -> Mixed, incl. CoA enzyme activase, and FldB/FldC dehydratase alpha/beta subunit
ABO35618.1, ABO35619.1, ABO35620.1, ABO35621.1, ABO35622.1 -> Mixed, incl. Exopeptidase activity, and ATP hydrolysis activity
gatA, pheS, ileS, gatD, gatE, pheT, ABO34777.1, cysS, argS, gltX, serS, pyrG, gatB, topA, leuS, valS, ABO35338.1, thrS, pyrH, metG, tyrS, aspS, hisS -> Aminoacyl-tRNA biosynthesis
pheS, ileS, pheT, ABO34777.1, cysS, argS, gltX, serS, pyrG, topA, leuS, valS, thrS, pyrH, metG, tyrS, hisS -> tRNA aminoacylation for protein translation, and De novo CTP biosynthetic process
ABO35384.1, ABO35385.1, ABO35386.1, ABO35387.1, ABO35388.1, ABO35389.1 -> Mixed, incl. MacB, ATP-binding domain, and Immunoglobulin-like fold
ABO34841.1, ABO34843.1, ABO34844.1, ABO34957.1, ABO35431.1, ABO35432.1 -> Mixed, incl. Adenylate cyclase activity, and Acetyltransferase (GNAT) domain
ileS, argS, gltX, serS, leuS, valS, thrS, metG, tyrS, hisS -> Aminoacyl-tRNA synthetase, class I, conserved site, and Anticodon-binding
ABO34923.1, ABO34925.1, ABO34926.1, ABO34927.1, ABO34928.1, ABO34929.1, ABO34930.1, ABO34931.1, ABO34932.1, ABO34933.1, ABO34934.1, ABO34935.1, ABO34936.1, ABO34937.1, ABO34938.1, ABO34939.1, ABO34940.1, ABO34947.1, ABO34948.1, ABO34949.1, ABO34950.1, ABO34951.1, ABO34952.1, ABO34953.1, ABO35077.1, ABO35078.1, ABO35079.1, ABO35080.1, ABO35081.1, cas1, cas2, ABO35084.1, ABO35190.1, ABO35433.1, ABO35435.1, ABO35436.1, ABO35437.1, ABO35467.1, ABO35468.1, ABO35469.1, ABO35470.1, ABO35471.1, ABO35475.1, ABO35564.1, ABO35709.1, ABO35779.1, ABO35780.1, ABO35782.1, ABO35783.1, ABO35961.1, ABO35962.1 -> Mixed, incl. Defense response, and Regulation of transcription, DNA-templated
ABO34923.1, ABO34925.1, ABO34926.1, ABO34927.1, ABO34928.1, ABO34929.1, ABO34930.1, ABO34931.1, ABO34932.1, ABO34933.1, ABO34934.1, ABO34935.1, ABO34936.1, ABO34937.1, ABO34938.1, ABO34939.1, ABO34940.1, ABO34947.1, ABO34948.1, ABO34949.1, ABO34950.1, ABO34951.1, ABO34952.1, ABO34953.1, ABO35077.1, ABO35078.1, ABO35079.1, ABO35080.1, ABO35081.1, cas1, cas2, ABO35084.1, ABO35433.1, ABO35435.1, ABO35436.1, ABO35437.1, ABO35467.1, ABO35468.1, ABO35469.1, ABO35470.1, ABO35471.1, ABO35779.1, ABO35780.1, ABO35961.1, ABO35962.1 -> Mixed, incl. Defense response, and Regulation of transcription, DNA-templated
ABO34923.1, ABO34925.1, ABO34926.1, ABO34927.1, ABO34928.1, ABO34929.1, ABO34930.1, ABO34931.1, ABO34932.1, ABO34933.1, ABO34934.1, ABO34935.1, ABO34936.1, ABO34937.1, ABO34938.1, ABO34939.1, ABO34940.1, ABO34947.1, ABO34948.1, ABO34949.1, ABO34950.1, ABO34951.1, ABO34952.1, ABO34953.1, ABO35433.1, ABO35435.1, ABO35436.1, ABO35437.1, ABO35467.1, ABO35468.1, ABO35469.1, ABO35470.1, ABO35471.1, ABO35779.1, ABO35780.1, ABO35961.1, ABO35962.1 -> Mixed, incl. DNA modification, and Regulation of transcription, DNA-templated
ABO34923.1, ABO34925.1, ABO34926.1, ABO34927.1, ABO34928.1, ABO34929.1, ABO34930.1, ABO34931.1, ABO34932.1, ABO34933.1, ABO34934.1, ABO34935.1, ABO34947.1, ABO34948.1, ABO34949.1, ABO34950.1, ABO34951.1, ABO34952.1, ABO34953.1, ABO35433.1, ABO35467.1, ABO35468.1, ABO35469.1, ABO35470.1, ABO35471.1 -> Mixed, incl. DNA modification, and RQC complex
ABO34923.1, ABO34925.1, ABO34926.1, ABO34927.1, ABO34928.1, ABO34929.1, ABO34930.1, ABO34931.1, ABO34932.1, ABO34933.1, ABO34934.1, ABO34935.1, ABO34951.1, ABO34952.1, ABO34953.1, ABO35433.1, ABO35467.1, ABO35468.1, ABO35469.1 -> Mixed, incl. DNA modification, and RQC complex
ileS, gltX, leuS, metG, tyrS -> Aminoacyl-tRNA synthetase, class I, conserved site
ABO34923.1, ABO34925.1, ABO34926.1, ABO34927.1, ABO34928.1, ABO34929.1, ABO34930.1, ABO34951.1, ABO34952.1, ABO34953.1, ABO35433.1, ABO35467.1, ABO35468.1, ABO35469.1 -> DNA modification, and RQC complex
ABO34951.1, ABO34952.1, ABO34953.1, ABO35467.1, ABO35468.1, ABO35469.1 -> DNA modification
ABO34925.1, ABO34926.1, ABO34927.1, ABO34928.1, ABO34929.1 -> Type I restriction modification DNA specificity domain, and SWI2/SNF2 ATPase
ABO34931.1, ABO34932.1, ABO34933.1, ABO34934.1, ABO34935.1 -> Mixed, incl. Helicase conserved C-terminal domain, and MarR family
ABO34936.1, ABO34937.1, ABO34938.1, ABO34939.1, ABO34940.1, ABO35435.1, ABO35436.1, ABO35437.1, ABO35779.1, ABO35780.1, ABO35961.1, ABO35962.1 -> Mixed, incl. Nucleotidyltransferase superfamily, and Response to nickel cation
ABO34936.1, ABO34937.1, ABO34938.1, ABO34939.1, ABO34940.1 -> Nucleotidyltransferase superfamily, and protein-DNA complex
ABO35077.1, ABO35078.1, ABO35079.1, ABO35080.1, ABO35081.1, cas1, cas2, ABO35084.1 -> Response to virus, and Maintenance of DNA repeat elements
ABO35190.1, ABO35475.1, ABO35564.1, ABO35709.1, ABO35782.1, ABO35783.1 -> Mixed, incl. Domain of unknown function DUF4357, and K Homology domain, type 2
ABO34941.1, ABO34942.1, ABO34943.1, ABO34944.1, ABO34945.1, ABO34946.1, ABO35071.1, ABO35072.1, ABO35255.1, ABO35256.1, ABO35257.1, ABO35419.1, ABO35420.1, ABO35421.1, ABO35422.1, ABO35423.1, ABO35424.1, ABO35425.1, ABO35476.1, ABO35477.1, ABO35478.1, ABO35781.1, ABO35784.1 -> Mixed, incl. DNA integration, and MJ0366-like
ABO34941.1, ABO34942.1, ABO34945.1, ABO34946.1, ABO35071.1, ABO35072.1, ABO35419.1, ABO35420.1, ABO35421.1, ABO35422.1, ABO35423.1, ABO35424.1, ABO35425.1, ABO35476.1, ABO35477.1, ABO35478.1, ABO35781.1 -> Mixed, incl. DNA integration, and MJ0366-like
ABO34941.1, ABO34942.1, ABO34945.1, ABO34946.1, ABO35419.1, ABO35420.1, ABO35421.1, ABO35422.1, ABO35423.1, ABO35424.1, ABO35425.1, ABO35781.1 -> Mixed, incl. Integrase/recombinase, N-terminal, and MJ0366-like
ABO34941.1, ABO34942.1, ABO34945.1, ABO35420.1, ABO35421.1 -> Integrase/recombinase, N-terminal, and MJ0366-like
ABO35419.1, ABO35422.1, ABO35423.1, ABO35424.1, ABO35425.1 -> Mixed, incl. MJ0366-like, and HxlR-like helix-turn-helix
ABO35087.1, ABO35088.1, ABO35089.1, ABO36095.1, ABO36098.1, ABO36101.1 -> Mixed, incl. Protein of unknown function DUF4013, and Coiled coil
ABO34467.1, ABO34468.1, ABO34881.1, ABO35105.1, nadX, ABO35154.1, ABO35155.1, ABO35156.1, ABO35224.1, ABO35225.1, ABO35406.1, ABO35407.1 -> Mostly uncharacterized, incl. PRC-barrel domain, and L-phosphoserine phosphatase activity
ABO34881.1, ABO35105.1, nadX, ABO35154.1, ABO35155.1, ABO35156.1 -> Mixed, incl. PRC-barrel domain, and Aspartate/homoserine dehydrogenase, NAD-binding
hel308-2, ABO35244.1, ABO35245.1, ABO35246.1, ABO35247.1 -> Mixed, incl. ATP-dependent DNA helicase Hel308
ABO35579.1, ABO35580.1, ABO35581.1, ABO35582.1, ABO35583.1 -> Mixed, incl. Putative transposon-encoded protein (DUF2080)
ABO34396.1, ABO34397.1, ABO34664.1, ABO35051.1, ABO35052.1 -> Mixed, incl. ThiF family, and Taxis
ABO35397.1, ABO35398.1, ABO35399.1, ABO35400.1, ABO35472.1, ABO35473.1 -> Mixed, incl. YgjP-like, metallopeptidase domain, and RNA-DNA hybrid ribonuclease activity
ABO35229.1, ABO35230.1, ABO35231.1, ABO35232.1, ABO35233.1, ABO35234.1, ABO35235.1, ABO35236.1, ABO35237.1, ABO35238.1 -> Double-strand break repair, and Transmembrane
ABO35234.1, ABO35235.1, ABO35236.1, ABO35237.1, ABO35238.1 -> Transmembrane
ABO34411.1, ABO35201.1, ABO35413.1, ABO35414.1, ABO35415.1, ABO35416.1, ABO35417.1, ABO35418.1, ABO35462.1, ABO35463.1, ABO35464.1, ABO35465.1, ABO35466.1, ABO35562.1, ABO35563.1, ABO35586.1, ABO35587.1, ABO35588.1, ABO35589.1, ABO35590.1, ABO35955.1, ABO36073.1, ABO36074.1 -> Mixed, incl. Protein histidine kinase activity, and Glycoside hydrolase/deacetylase, beta/alpha-barrel
